Cell wall organisation > cellulose > cellulose synthase complex (CSC)
Manihot esculenta, MapMan bin assignment (MapMan store resource 540)

Identifier: 21.1.1
Parent bin: Cell wall organisation > cellulose
Child terms with annotated genes: Cell wall organisation > cellulose > cellulose synthase complex (CSC) > CSC components (16); Cell wall organisation > cellulose > cellulose synthase complex (CSC) > CSC assembly (2); Cell wall organisation > cellulose > cellulose synthase complex (CSC) > CSC trafficking (7); Cell wall organisation > cellulose > cellulose synthase complex (CSC) > microtubule-dependent CSC insertion (16); Cell wall organisation > cellulose > cellulose synthase complex (CSC) > secondary cell wall CSC (2)

Cell wall organisation > cellulose > cellulose synthase complex (CSC) > CSC components (16):
LOC110600076 LOC110602952 LOC110603887 LOC110609642 LOC110611933 LOC110615245 LOC110616730 LOC110617263 LOC110617811 LOC110622902 LOC110624380 LOC110627412 LOC110628005 LOC110628418 LOC110628802 LOC110630155

Cell wall organisation > cellulose > cellulose synthase complex (CSC) > CSC assembly (2):
LOC110620494, LOC110622969

Cell wall organisation > cellulose > cellulose synthase complex (CSC) > CSC trafficking (7):
LOC110622622, LOC110622073, LOC110617599, LOC110613154, LOC110616888, LOC110609316, LOC110600033

Cell wall organisation > cellulose > cellulose synthase complex (CSC) > microtubule-dependent CSC insertion (16):
LOC110604990, LOC110605602, LOC110606605, LOC110609138, LOC110614395, LOC110615028, LOC110615215, LOC110617198, LOC110626768, LOC110628227, LOC110628308, LOC110628934, LOC110629824, LOC110630220, manes.17g117100, manes.18g038900

Cell wall organisation > cellulose > cellulose synthase complex (CSC) > secondary cell wall CSC (2):
LOC110606182 LOC110628133
